# External stimuli response > gravity > sensing and signalling > regulatory protein factor (RLD)

Organism: Beta vulgaris
Source: MapMan bin assignment (PLAZA 5.0)

Genes assigned to this bin (1):
- EL10Ac1g01509

Identifier: 26.3.1.3
Parent bin: External stimuli response > gravity > sensing and signalling
